# Multi-process regulation > circadian clock system > evening element regulation > Evening Complex (EC) > component LUX

Organism: Pisum sativum
Source: MapMan bin assignment (PLAZA 5.0)

Genes assigned to this bin (1):
- Psat7g211480

Identifier: 27.1.6.3.1
Parent bin: Multi-process regulation > circadian clock system > evening element regulation > Evening Complex (EC)
